MapMan bin: RNA processing > mRNA silencing > miRNA pathway > miRNA recruiting factor (AGO1/AGO10)
Species: Brassica oleracea
Database: MapMan bin assignment (PLAZA 5.0)
Identifier: 16.9.2.7
Parent bin: RNA processing > mRNA silencing > miRNA pathway

Genes assigned to this bin (3):
- BolC5t32269H
- BolC7t43163H
- BolC8t47314H
